L-cysteine biosynthesis in Flavobacterium degerlachei

Class: Amino-acid biosynthesis. Proteins placed by automatic annotation (unreviewed entries).

Sub-pathway: L-cysteine from L-serine
Step 2 of 2: cysteine synthase (EC 2.5.1.47). Genes: SAMN05444338_102176 (A0A1H2SU94)
  O-acetyl-L-serine + hydrogen sulfide = L-cysteine + acetate [RHEA:14829]
